MapMan bin: Cytoskeleton organisation > microtubular network > alpha-beta-Tubulin heterodimer
Species: Brassica napus
Database: MapMan bin assignment (PLAZA 5.0)
Identifier: 20.1.1
Parent bin: Cytoskeleton organisation > microtubular network
Child terms with annotated genes: Cytoskeleton organisation > microtubular network > alpha-beta-Tubulin heterodimer > component alpha-Tubulin (16); Cytoskeleton organisation > microtubular network > alpha-beta-Tubulin heterodimer > component beta-Tubulin (31)

Cytoskeleton organisation > microtubular network > alpha-beta-Tubulin heterodimer > component alpha-Tubulin (16):
- A02p05790
- A02p05800
- A03p09620
- A05p20370
- A06p03420
- A08p03400
- A10p19940
- A10p19950
- BNapus_Darmor_BZH_scaffold_38p02130
- BNapus_Darmor_BZH_scaffold_38p02140
- C02p45890
- C02p58350
- C03p11190
- C03p89420
- C06p04790
- C09p56340

Cytoskeleton organisation > microtubular network > alpha-beta-Tubulin heterodimer > component beta-Tubulin (31):
- A01p12310
- A01p25950
- A02p28370
- A03p52540
- A04p22540
- A05p10910
- A05p15850
- A06p20640
- A06p27100
- A06p29490
- A06p34670
- A06p47280
- A07p41320
- A08p14980
- A09p21060
- A10p25540
- BNapus_Darmor_BZH_scaffold_82p00030
- C01p14730
- C01p32900
- C02p44950
- C03p71090
- C03p83060
- C04p14000
- C04p21290
- C04p58690
- C06p49730
- C07p27060
- C07p43820
- C07p50990
- C09p26800
- C09p64620
